L-phenylalanine biosynthesis in Pseudolactococcus piscium

Class: Amino-acid biosynthesis. Proteins placed by automatic annotation (unreviewed entries).

Sub-pathway: phenylpyruvate from prephenate
Step 1 of 1: prephenate dehydratase (EC 4.2.1.51). Genes: pheA (RU86_GL001177, A0A2A5RVF3)
  prephenate + H(+) = 3-phenylpyruvate + CO2 + H2O [RHEA:21648]
